Organism: Blastococcus aggregatus. Proteins placed by automatic annotation (unreviewed entries).

Other members. Genes: efp (SAMN05660748_3326, A0A285V8Z3)

Pathway: polypeptide chain elongation (protein biosynthesis) in Blastococcus aggregatus.
